One subsystem of KBase model GCF_000316605.1, a genome-scale metabolic model of [Leptolyngbya] sp. PCC 7376: 13 reactions and 10 genes.
The model file names no subsystems; reactions are grouped by the subsystem or pathway that their identifiers have in BiGG, VMH, KEGG or MetaCyc, so a group may be only a fragment of its pathway.

1. dimethyallyl diphosphate:NADP+ oxidoreductase, EC 1.17.1.2
   NADPH + H+ + 1-Hydroxy-2-methyl-2-butenyl 4-diphosphate -> H2O + NADP + DMAPP  (cytosol)
   Genes: LEPTO7376_RS21455

2. Isopentenyl-diphosphate delta3-delta2-isomerase, EC 5.3.3.2
   Isopentenyldiphosphate <-> DMAPP  (cytosol)
   Genes: LEPTO7376_RS10800 or LEPTO7376_RS01490

3. Dimethylallyl-diphosphate:isopentenyl-diphosphate, EC 2.5.1.1
   Isopentenyldiphosphate + DMAPP -> PPi + H+ + Geranyldiphosphate  (cytosol)
   Genes: LEPTO7376_RS14725

4. Geranyl-diphosphate:isopentenyl-diphosphate geranyltrans-transferase, EC 2.5.1.10
   Isopentenyldiphosphate + Geranyldiphosphate -> PPi + H+ + Farnesyldiphosphate  (cytosol)
   Genes: LEPTO7376_RS12030 or LEPTO7376_RS14725

5. trans,trans-Farnesyl-diphosphate:isopentenyl-diphosphate farnesyltranstransferase, EC 2.5.1.29
   Isopentenyldiphosphate + Farnesyldiphosphate -> PPi + H+ + Geranylgeranyl diphosphate  (cytosol)
   Genes: LEPTO7376_RS12030

6. Undecaprenyl diphosphate synthase, EC 2.5.1.31
   8 Isopentenyldiphosphate + Farnesyldiphosphate <-> 8 PPi + 8 H+ + Bactoprenyl diphosphate  (cytosol)
   Genes: LEPTO7376_RS22540

7. 1-Deoxy-D-xylulose-5-phosphate isomeroreductase, EC 1.1.1.267
   NADP + 2-C-methyl-D-erythritol4-phosphate <-> NADPH + H+ + 1-deoxy-D-xylulose5-phosphate  (cytosol)
   Genes: LEPTO7376_RS08955

8. 1-hydroxy-2-methyl-2-(E)-butenyl 4-diphosphate reductase (dmpp), EC 1.17.1.2
   NADH + H+ + 1-Hydroxy-2-methyl-2-butenyl 4-diphosphate -> H2O + NAD + DMAPP  (cytosol)
   Genes: LEPTO7376_RS21455

9. isopentenyl-diphosphate:NAD+ oxidoreductase, EC 1.17.1.2
   NADH + H+ + 1-Hydroxy-2-methyl-2-butenyl 4-diphosphate -> H2O + NAD + Isopentenyldiphosphate  (cytosol)
   Genes: LEPTO7376_RS21455

10. CTP: 2-C-Methyl-D-erythritol 4-phosphate cytidylyltransferase, EC 2.7.7.60
   CTP + 2-C-methyl-D-erythritol4-phosphate <-> PPi + 4--cytidine5-diphospho-2-C-methyl-D-erythritol  (cytosol)
   Genes: LEPTO7376_RS17475

11. ATP:4-(Cytidine 5'-diphospho)-2-C-methyl-D-erythritol 2-phosphotransferase, EC 2.7.1.148
   ATP + 4--cytidine5-diphospho-2-C-methyl-D-erythritol <-> ADP + H+ + 2-phospho-4--cytidine5-diphospho-2-C-methyl-D-erythritol  (cytosol)
   Genes: LEPTO7376_RS04605

12. 2-Phospho-4-(cytidine 5'-diphospho)-2-C-methyl-D-erythritol CMP-lyase (cyclizing), EC 4.6.1.12
   2-phospho-4--cytidine5-diphospho-2-C-methyl-D-erythritol <-> CMP + 2-C-methyl-D-erythritol2-4-cyclodiphosphate  (cytosol)
   Genes: LEPTO7376_RS15185

13. isopentenyl-diphosphate:NAD(P)+ oxidoreductase, EC 1.17.1.2
   NADPH + H+ + 1-Hydroxy-2-methyl-2-butenyl 4-diphosphate -> H2O + NADP + Isopentenyldiphosphate  (cytosol)
   Genes: LEPTO7376_RS21455

Subsystem: Terpenoid backbone biosynthesis